Organism: Winogradskyella thalassocola. Proteins placed by automatic annotation (unreviewed entries).

Sub-pathway: S-adenosyl-L-methionine from L-methionine
Step 1 of 1: methionine adenosyltransferase (EC 2.5.1.6). Genes: metK (SAMN04489796_11029, A0A1G8K0P0)
  L-methionine + ATP + H2O = S-adenosyl-L-methionine + phosphate + diphosphate [RHEA:21080]

Pathway: S-adenosyl-L-methionine biosynthesis (amino-acid biosynthesis) in Winogradskyella thalassocola.
